Pathway: Teichoic acid biosynthesis - Pseudomonas fakonensis
KEGG pathway pfak00552
Organism: Pseudomonas fakonensis (Prokaryotes > Bacteria > other Gammaproteobacteria > Pseudomonas)
Genes are placed on KEGG's reference pathway by orthology. The organism may not use every step.
Class: Metabolism > Glycan biosynthesis and metabolism

Reactions
  di-trans,poly-cis-Undecaprenyl diphosphate => di-trans,poly-cis-Undecaprenyl phosphate. di-trans,poly-cis-Undecaprenyl diphosphate + H2O <=> di-trans,poly-cis-Undecaprenyl phosphate + Orthophosphate (R05627, EC 3.6.1.27). Catalysed by undecaprenyl-diphosphatase: KSS94_14060.
  D-Alanine + (DAG)1 (Glc)2 (GlcNAc)1 (Gro)2 (*)1 (P)2 => (Ala)1 (DAG)1 (Glc)2 (GlcNAc)1 (Gro)2 (*)1 (P)2. ATP + D-Alanine + G13185 <=> AMP + Diphosphate + G13186 (R12812, EC 6.1.1.13). Catalysed by D-alanine--poly(phosphoribitol) ligase subunit 1: KSS94_00680; D-alanine--poly(phosphoribitol) ligase subunit 2: KSS94_00685.
  D-Alanine + (DAG)1 (Gal)2 (Glc)1 (Gro)2 (*)1 (P)2 => (Ala)1 (DAG)1 (Gal)2 (Glc)1 (Gro)2 (*)1 (P)2. ATP + D-Alanine + G13192 <=> AMP + Diphosphate + G13193 (R12904, EC 6.1.1.13). Catalysed by D-alanine--poly(phosphoribitol) ligase subunit 1: KSS94_00680; D-alanine--poly(phosphoribitol) ligase subunit 2: KSS94_00685.
  D-Alanine + alpha-Glycosylated WTA => (Ala)1 (Glc)1 (GlcNAc)1 (Gro)2 (ManNAc)1 (*)1 (P)2 (PP-Und)1. ATP + D-Alanine + alpha-Glycosylated WTA <=> AMP + Diphosphate + G13180 (R12863, EC 6.1.1.13). Catalysed by D-alanine--poly(phosphoribitol) ligase subunit 1: KSS94_00680; D-alanine--poly(phosphoribitol) ligase subunit 2: KSS94_00685.
  D-Alanine + beta-Glycosylated WTA => (Ala)1 (Glc)1 (GlcNAc)1 (Gro)1 (ManNAc)1 (Rib-ol)2 (*)1 (P)3 (PP-Und)1. ATP + D-Alanine + beta-Glycosylated WTA <=> AMP + Diphosphate + G13171 (R12867, EC 6.1.1.13). Catalysed by D-alanine--poly(phosphoribitol) ligase subunit 1: KSS94_00680; D-alanine--poly(phosphoribitol) ligase subunit 2: KSS94_00685.
  D-Alanine + alpha-O-GlcNAcylated WTA => (Ala)1 (GlcNAc)2 (Gro)2 (ManNAc)1 (Rib-ol)1 (*)1 (P)3 (PP-Und)1. ATP + D-Alanine + alpha-O-GlcNAcylated WTA <=> AMP + Diphosphate + G13175 (R12871, EC 6.1.1.13). Catalysed by D-alanine--poly(phosphoribitol) ligase subunit 1: KSS94_00680; D-alanine--poly(phosphoribitol) ligase subunit 2: KSS94_00685.
  D-Alanine + beta-O-GlcNAcylated WTA => (Ala)1 (GlcNAc)2 (Gro)2 (ManNAc)1 (Rib-ol)1 (*)1 (P)3 (PP-Und)1. ATP + D-Alanine + beta-O-GlcNAcylated WTA <=> AMP + Diphosphate + G13177 (R12873, EC 6.1.1.13). Catalysed by D-alanine--poly(phosphoribitol) ligase subunit 1: KSS94_00680; D-alanine--poly(phosphoribitol) ligase subunit 2: KSS94_00685.
  D-Alanine + (GlcNAc)2 (Gro)2 (ManNAc)1 (Rib-ol)1 (*)1 (P)3 (PP-Und)1 => (Ala)1 (GlcNAc)2 (Gro)2 (ManNAc)1 (Rib-ol)1 (*)1 (P)3 (PP-Und)1. ATP + D-Alanine + G13178 <=> AMP + Diphosphate + G13179 (R12875, EC 6.1.1.13). Catalysed by D-alanine--poly(phosphoribitol) ligase subunit 1: KSS94_00680; D-alanine--poly(phosphoribitol) ligase subunit 2: KSS94_00685.
  UDP-N-acetyl-alpha-D-glucosamine => UDP-2-acetamido-4-dehydro-2,6-dideoxyglucose. UDP-N-acetyl-alpha-D-glucosamine <=> UDP-2-acetamido-4-dehydro-2,6-dideoxyglucose + H2O (R10266, EC 4.2.1.135). Catalysed by UDP-N-acetylglucosamine 4,6-dehydratase: KSS94_07195.
